Protein homeostasis > autophagy > phagophore expansion > ATG12-ATG5-ATG16 conjugation system > regulatory protein (ATG16)
Beta vulgaris subsp. vulgaris, MapMan bin assignment (MapMan store resource 534)

Identifier: 19.3.3.3.3
Parent bin: Protein homeostasis > autophagy > phagophore expansion > ATG12-ATG5-ATG16 conjugation system

Genes assigned to this bin (1):
- bv7_177000_xkyq
